A KEGG organism pathway
Organism: Streptococcus periodonticum (Prokaryotes > Bacteria > Bacilli > Streptococcus)
Genes are placed on KEGG's reference pathway by orthology. The organism may not use every step.

Reactions
* Benzoyl phosphate => Benzoate. Benzoyl phosphate + H2O <=> Benzoate + Orthophosphate (R01421, EC 3.6.1.7). Catalysed by acylphosphatase: EHW89_06795.
* 3-Hydroxy-5-oxohexanoate => 3-Hydroxy-5-oxohexanoyl-CoA. 3-Hydroxy-5-oxohexanoate + Acetyl-CoA <=> 3-Hydroxy-5-oxohexanoyl-CoA + Acetate (R07832, EC 2.8.3.8). Catalysed by acetate CoA/acetoacetate CoA-transferase alpha subunit: EHW89_04610; acetate CoA/acetoacetate CoA-transferase beta subunit: EHW89_04605.

Name of this pathway: Aminobenzoate degradation - Streptococcus periodonticum
KEGG pathway spei00627
Class: Metabolism > Xenobiotics biodegradation and metabolism
